Malonyl-CoA biosynthesis in Bacillus mesophilus

Class: Lipid metabolism. Proteins placed by automatic annotation (unreviewed entries).

Sub-pathway: malonyl-CoA from acetyl-CoA
Step 1 of 1: biotin carboxylase (EC 6.3.4.14). Genes: accC (G4D63_07350, A0A6M0Q736)
  N(6)-biotinyl-L-lysyl-[protein] + hydrogencarbonate + ATP = N(6)-carboxybiotinyl-L-lysyl-[protein] + ADP + phosphate + H(+) [RHEA:13501]
Step 1 of 1: acetyl-CoA carboxytransferase (EC 2.1.3.15). Genes: accA (G4D63_09030, A0A6M0Q815), accD (G4D63_09035, A0A6M0Q8Q0)
  N(6)-carboxybiotinyl-L-lysyl-[protein] + acetyl-CoA = N(6)-biotinyl-L-lysyl-[protein] + malonyl-CoA [RHEA:54728]
